Proteasome - Methanomicrobium antiquum
KEGG pathway manq03050
Organism: Methanomicrobium antiquum (Prokaryotes > Archaea > Methanobacteriota > Methanomicrobium)
The steps and any description are KEGG's general ones. This genome's genes are matched to them by orthology.
Class: Genetic Information Processing > Folding, sorting and degradation

Genes
- L1994_07215: proteasome-activating nucleotidase [K03420]
- L1994_07225: proteasome-activating nucleotidase [K03420]
- psmA (L1994_03620): archaeal proteasome endopeptidase complex subunit alpha [K03432; EC 3.4.25.1]
- psmB (L1994_06135): archaeal proteasome endopeptidase complex subunit beta [K03433; EC 3.4.25.1]
